Molybdopterin biosynthesis in Leeuwenhoekiella palythoae F5

Genome GCF_020310025.1 (Bacteroidota); 11 of 12 orthologous groups present.

- ModA, ABC-type molybdate transport system, periplasmic component (COG0725): LDL79_RS12130 (WP_225597868.1, 256 aa)
- ModB, ABC-type molybdate transport system, permease component (COG4149): LDL79_RS12140 (WP_225597870.1, 223 aa)
- ModC, ABC-type molybdate transport system, ATPase component (COG4148): LDL79_RS12135 (WP_225597869.1, 134 aa)
- MoaA, GTP 3',8-cyclase MoaA (COG2896; EC 4.1.99.22): LDL79_RS16515 (WP_225598541.1, 335 aa)
- MoaC, Molybdenum cofactor biosynthesis enzyme MoaC (COG0315; EC 4.6.1.17): LDL79_RS16510 (WP_225598540.1, 305 aa)
- MoaE, Molybdopterin synthase catalytic subunit MoaE (COG0314; EC 2.8.1.12): LDL79_RS16505 (WP_225598539.1, 142 aa)
- MoaD, Molybdopterin synthase sulfur carrier subunit MoaD (COG1977; EC 2.8.1.12): LDL79_RS16495 (WP_072982195.1, 79 aa)
- MobA, Molybdopterin-guanine dinucleotide biosynthesis protein A (COG0746; EC 2.7.7.77): LDL79_RS16490 (WP_225598537.1, 192 aa)
- ThiF, Molybdopterin biosynthesis adenylyltransferase (COG0476; EC 2.7.7.80): LDL79_RS16500 (WP_225598538.1, 348 aa)
- MoeA, Molybdopterin Mo-transferase (COG0303; EC 2.10.1.1): LDL79_RS16480 (WP_225598535.1, 392 aa)
- MoaB, Molybdopterin adenylyltransferase MoaB/MogA (COG0521; EC 2.7.7.75): LDL79_RS16510 (WP_225598540.1, 305 aa)
Not found in this genome: MobB (COG1763)
